Methionine and cysteine metabolism in Bacteroides fragilis ERR2230126
Subsystem of AGORA2 Bacteroides fragilis ERR2230126, a genome-scale metabolic model of Bacteroides fragilis ERR2230126, version 2.01. It holds 15 reactions and 19 genes.

- S-Adenosyl-L-homocysteine + H2O ⇌ Adenosine + L-homocysteine in the cytosol. Adenosylhomocysteinase (EC 3.3.1.1), encoded by ERR2230126.contigs.RAST.CDS.325.
- O-Acetyl-L-homoserine + Reduced thioredoxin + thiosulfate(2-) ⇌ Acetate + H+ + L-homocysteine + Sulfite + Oxidized thioredoxin in the cytosol. O-Acetyl-L-homoserine acetate-lyase (EC 2.5.1.49), encoded by ERR2230126.contigs.RAST.CDS.2393 or ERR2230126.contigs.RAST.CDS.4153 or ERR2230126.contigs.RAST.CDS.2762.
- O-Acetyl-L-serine + Reduced thioredoxin + thiosulfate(2-) ⇌ Acetate + L-cysteine + H+ + Sulfite + Oxidized thioredoxin in the cytosol. cysteine synthase (Thiosulfate) (EC 2.5.1.47), encoded by ERR2230126.contigs.RAST.CDS.1153 or ERR2230126.contigs.RAST.CDS.980.
- L-cysteine + H2O → Hydrogen sulfide + Ammonium + Pyruvate in the cytosol. Cysteine Desulfhydrase (EC 4.4.1.1), encoded by ERR2230126.contigs.RAST.CDS.4152 or ERR2230126.contigs.RAST.CDS.4915.
- O-Acetyl-L-homoserine + Hydrogen sulfide → Acetate + H+ + L-homocysteine in the cytosol. O-acetylhomoserine (thiol)-lyase (EC 2.5.1.49), encoded by ERR2230126.contigs.RAST.CDS.2393 or ERR2230126.contigs.RAST.CDS.2762 or ERR2230126.contigs.RAST.CDS.4153.
- 5-Methyltetrahydrofolate + L-homocysteine ⇌ H+ + L-methionine + 5,6,7,8-Tetrahydrofolate in the cytosol. 5-MethyltetrahydrofolateL-homocysteine S-methyltransferase (EC 2.1.1.13), encoded by (ERR2230126.contigs.RAST.CDS.1774 or ERR2230126.contigs.RAST.CDS.1848) or (ERR2230126.contigs.RAST.CDS.1710 or ERR2230126.contigs.RAST.CDS.3598).
- ATP + H2O + L-methionine → S-Adenosyl-L-methionine + phosphate + Diphosphate in the cytosol. Methionine Adenosyltransferase (EC 2.5.1.6), encoded by ERR2230126.contigs.RAST.CDS.1048.
- L-Methionine Sulfoxide + Reduced thioredoxin ⇌ H2O + L-methionine + Oxidized thioredoxin in the cytosol. L-methionine-S-oxide reductase, reversible (EC 1.8.4.13, 1.8.4.14), encoded by ERR2230126.contigs.RAST.CDS.2424.
- O-Acetyl-L-serine + Hydrogen sulfide → Acetate + L-cysteine + H+ in the cytosol. cysteine synthase (EC 2.5.1.47), encoded by ERR2230126.contigs.RAST.CDS.980 or ERR2230126.contigs.RAST.CDS.1153.
- Hydrogen sulfide + O-Succinyl-L-homoserine → H+ + L-homocysteine + Succinate in the cytosol. O-succinylhomoserine lyase (H2S), irreversible (EC 4.2.99.9), encoded by ERR2230126.contigs.RAST.CDS.2762 or ERR2230126.contigs.RAST.CDS.4153 or ERR2230126.contigs.RAST.CDS.2393.
- S-Adenosyl-L-homocysteine + H2O ⇌ Adenine + S-Ribosyl-L-homocysteine in the cytosol. S-adenosylhomocysteine nucleosidase reversible (EC 3.2.2.9), encoded by ERR2230126.contigs.RAST.CDS.2449 and ERR2230126.contigs.RAST.CDS.2449.
- L-cystathionine + H2O → L-homocysteine + Ammonium + Pyruvate in the cytosol. cystathionine b-lyase (EC 4.4.1.8), encoded by ERR2230126.contigs.RAST.CDS.4915 or ERR2230126.contigs.RAST.CDS.4152.
- L-homoserine + Succinyl-CoA → CoA + O-Succinyl-L-homoserine in the cytosol. homoserine O-succinyltransferase (EC 2.3.1.46), encoded by ERR2230126.contigs.RAST.CDS.2167.
- Acetyl-CoA + L-serine → O-Acetyl-L-serine + CoA in the cytosol. Serine acetyltransferase (EC 2.3.1.30), encoded by ERR2230126.contigs.RAST.CDS.533 or ERR2230126.contigs.RAST.CDS.3827.
- L-serine → Ammonium + Pyruvate in the cytosol. L-Serine Ammonia-Lyase Ec:4.3.1.17, encoded by ERR2230126.contigs.RAST.CDS.2834 and ERR2230126.contigs.RAST.CDS.2834.